A KEGG organism pathway
Organism: Methylocella silvestris (Prokaryotes > Bacteria > Alphaproteobacteria > Methylocella)
Projected from a reference pathway through KEGG orthologs, so not all of it need apply to this organism.

## Reactions
UDP-3-O-(3-hydroxytetradecanoyl)-D-glucosamine => UDP-2,3-bis(3-hydroxytetradecanoyl)glucosamine. UDP-3-O-(3-hydroxytetradecanoyl)-D-glucosamine + (3R)-3-Hydroxytetradecanoyl-[acyl-carrier protein] <=> UDP-2,3-bis(3-hydroxytetradecanoyl)glucosamine + Acyl-carrier protein (R04550, EC 2.3.1.191). Catalysed by UDP-3-O-[3-hydroxymyristoyl] glucosamine N-acyltransferase: Msil_3838.
2,3,2'3'-Tetrakis(3-hydroxytetradecanoyl)-D-glucosaminyl-1,6-beta-D-glucosamine 1,4'-bisphosphate => 3-Deoxy-D-manno-octulosonyl-lipid IV(A). 2,3,2'3'-Tetrakis(3-hydroxytetradecanoyl)-D-glucosaminyl-1,6-beta-D-glucosamine 1,4'-bisphosphate + CMP-3-deoxy-D-manno-octulosonate <=> 3-Deoxy-D-manno-octulosonyl-lipid IV(A) + CMP (R04658, EC 2.4.99.12). Catalysed by 3-deoxy-D-manno-octulosonic-acid transferase: Msil_0072.
3-Deoxy-D-manno-octulosonyl-lipid IV(A) => KDO2-lipid IVA. 3-Deoxy-D-manno-octulosonyl-lipid IV(A) + CMP-3-deoxy-D-manno-octulosonate <=> KDO2-lipid IVA + CMP (R05074, EC 2.4.99.13). Catalysed by 3-deoxy-D-manno-octulosonic-acid transferase: Msil_0072.
D-glycero-beta-D-manno-Heptose 7-phosphate => D-glycero-beta-D-manno-Heptose 1,7-bisphosphate. ATP + D-glycero-beta-D-manno-Heptose 7-phosphate <=> ADP + D-glycero-beta-D-manno-Heptose 1,7-bisphosphate (R05646, EC 2.7.1.167). Catalysed by D-beta-D-heptose 7-phosphate kinase / D-beta-D-heptose 1-phosphate adenosyltransferase: Msil_0662.
D-glycero-beta-D-manno-Heptose 1,7-bisphosphate => D-glycero-beta-D-manno-Heptose 1-phosphate. D-glycero-beta-D-manno-Heptose 1,7-bisphosphate + H2O <=> D-glycero-beta-D-manno-Heptose 1-phosphate + Orthophosphate (R05647, EC 3.1.3.82). Catalysed by D-glycero-D-manno-heptose 1,7-bisphosphate phosphatase: Msil_0986.
D-glycero-beta-D-manno-Heptose 1-phosphate => ADP-D-glycero-beta-D-manno-heptose. ATP + D-glycero-beta-D-manno-Heptose 1-phosphate <=> Diphosphate + ADP-D-glycero-beta-D-manno-heptose (R05644, EC 2.7.7.70). Catalysed by D-beta-D-heptose 7-phosphate kinase / D-beta-D-heptose 1-phosphate adenosyltransferase: Msil_0662.
D-glycero-alpha-D-manno-Heptose 1,7-bisphosphate => D-glycero-alpha-D-manno-Heptose 1-phosphate. D-glycero-alpha-D-manno-Heptose 1,7-bisphosphate + H2O <=> D-glycero-alpha-D-manno-Heptose 1-phosphate + Orthophosphate (R09771, EC 3.1.3.83). Catalysed by D-glycero-D-manno-heptose 1,7-bisphosphate phosphatase: Msil_0986.
3-Deoxy-D-manno-octulosonyl-lipid IV(A) + CMP-3-deoxy-D-manno-octulosonate <=> Di[3-deoxy-D-manno-octulosonyl]-lipid IV(A) + CMP (R06285, EC 2.4.99.13). Catalysed by 3-deoxy-D-manno-octulosonic-acid transferase: Msil_0072.

Name of this pathway: Lipopolysaccharide biosynthesis - Methylocella silvestris
KEGG pathway msl00540
Class: Metabolism > Glycan biosynthesis and metabolism

Lipopolysaccharide (LPS) is the major component of the outer membrane of Gram-negative bacteria consisting of three domains: a hydrophobic anchor called lipid A, a non-repeating core oligosaccharide (OS) and a repetitive glycan polymer called O-antigen or O-polysaccharide (O-PS). The enzymes for the biosynthesis of lipid A are well conserved among Gram-negative bacterial species. The core OS connecting lipid A with O-antigen is divided into inner and outer parts. Five core types, K-12 and R1-R4, are identified in Escherichia coli, with the common inner part composed of Kdo (ketodeoxyoctulosonic acid) and Hep (heptose) residues and the outer part made of various sugar residues. O-antigen is the most variable part used for serotyping of pathogenic Escherichia coli, where about 170 types are known. All three domains are involved in toxicity, pathogenicity, antimicrobial resistance and other activities.
